Organism: Colletotrichum spinosum. Proteins placed by automatic annotation (unreviewed entries).

Sub-pathway: precorrin-2 from uroporphyrinogen III
Step 1 of 1: uroporphyrinogen-III C-methyltransferase (EC 2.1.1.107); precorrin-2 dehydrogenase (EC 1.3.1.76). Genes: MET1 (C8035_v011034, A0A4R8Q2R5)
  uroporphyrinogen III + 2 S-adenosyl-L-methionine = precorrin-2 + 2 S-adenosyl-L-homocysteine + H(+) [RHEA:32459]
  precorrin-2 + NAD(+) = sirohydrochlorin + NADH + 2 H(+) [RHEA:15613]

Sub-pathway: sirohydrochlorin from precorrin-2
Step 1 of 1: precorrin-2 dehydrogenase (EC 1.3.1.76). Genes: met8 (C8035_v006539, A0A4R8QNJ5)
  precorrin-2 + NAD(+) = sirohydrochlorin + NADH + 2 H(+) [RHEA:15613]

Pathway: siroheme biosynthesis (porphyrin-containing compound metabolism) in Colletotrichum spinosum.
